Gluconeogenesis in Flavimaricola marinus

Class: Carbohydrate biosynthesis. Proteins placed by automatic annotation (unreviewed entries).

Member: glucose-6-phosphate isomerase (EC 5.3.1.9). Genes: pgi (LOM8899_02143, A0A238LE55)
  alpha-D-glucose 6-phosphate = beta-D-fructose 6-phosphate [RHEA:11816]
Member: triose-phosphate isomerase (EC 5.3.1.1). Genes: tpiA (LOM8899_02009, A0A238LDV8)
  D-glyceraldehyde 3-phosphate = dihydroxyacetone phosphate [RHEA:18585]
Member: phosphoenolpyruvate carboxykinase (ATP) (EC 4.1.1.49). Genes: pckA (LOM8899_00886, A0A238LCT5)
  oxaloacetate + ATP = phosphoenolpyruvate + ADP + CO2 [RHEA:18617]
Member: pyruvate carboxylase (EC 6.4.1.1). Genes: cfiB (LOM8899_01838, A0A238LDK8)
  hydrogencarbonate + pyruvate + ATP = oxaloacetate + ADP + phosphate + H(+) [RHEA:20844]
